Organism: Mesorhizobium sanjuanii. Proteins placed by automatic annotation (unreviewed entries).

Sub-pathway: L-serine from 3-phospho-D-glycerate
Step 1 of 3: phosphoglycerate dehydrogenase (EC 1.1.1.95). Genes: CN311_10540 (A0A2A6FIA9)
  (2R)-3-phosphoglycerate + NAD(+) = 3-phosphooxypyruvate + NADH + H(+) [RHEA:12641]
Step 2 of 3: phosphoserine transaminase (EC 2.6.1.52). Genes: CN311_10545 (A0A2A6FGQ1)
  O-phospho-L-serine + 2-oxoglutarate = 3-phosphooxypyruvate + L-glutamate [RHEA:14329]
  4-(phosphooxy)-L-threonine + 2-oxoglutarate = (R)-3-hydroxy-2-oxo-4-phosphooxybutanoate + L-glutamate [RHEA:16573]
Step 3 of 3: phosphoserine phosphatase (EC 3.1.3.3). Genes: serB (CN311_20830, A0A2A6FB76)
  O-phospho-D-serine + H2O = D-serine + phosphate [RHEA:24873]
  O-phospho-L-serine + H2O = L-serine + phosphate [RHEA:21208]

Pathway: L-serine biosynthesis (amino-acid biosynthesis) in Mesorhizobium sanjuanii.
